1206721.4 (emmamglass/ProbioticsAndWomensHealth): Propanoate metabolism
Organism: Nocardia asiatica NBRC 100129
8 reactions and 13 genes.
The model file names no subsystems; reactions are grouped by the subsystem or pathway that their identifiers have in BiGG, VMH, KEGG or MetaCyc, so a group may be only a fragment of its pathway.
Identifiers like nbr:O3I_003740 are KEGG genes, often of other species, which seem to stand in for this genome's matching genes.

reaction | equation | compartment | EC | gene rule | PMID
ATP:propanoate adenyltransferase | ATP + Propionate → Propionyladenylate + PPi | cytosol | 6.2.1.1, 6.2.1.17 | nbr:O3I_003740 or lok:Loa_02491 or mhd:Marky_1817 or sacc:EYD13_19960 or nbr:O3I_031205 or nod:FOH10_15085 | -
Propionyladenylate:Coa Propionyltransferase | CoA + Propionyladenylate ⇌ AMP + H+ + Propionyl-CoA | cytosol | 6.2.1.1, 6.2.1.17 | nbr:O3I_003740 or lok:Loa_02491 or mhd:Marky_1817 or sacc:EYD13_19960 or nbr:O3I_031205 or nod:FOH10_15085 | -
PTAALT-RXN | Phosphate + Propionyl-CoA ⇌ CoA + Propionyl phosphate | cytosol | 2.3.1.-, 2.3.1.222, 2.3.1.8 | noz:DMB37_18785 | -
ATP:propanoate phosphotransferase | ATP + Propionate ⇌ Propionyl phosphate + ADP | cytosol | 2.7.2.1, 2.7.2.15 | noz:DMB37_18780 | -
Propanoate:CoA ligase (ADP-forming) | Propionate + ATP + CoA ⇌ ADP + Phosphate + Propionyl-CoA | cytosol | 6.2.1.13 | rci:RCIX1774 | -
(2S,3R)-3-Hydroxybutane-1,2,3-tricarboxylate pyruvate-lyase | Methylisocitrate ⇌ Pyruvate + Succinate | cytosol | 4.1.3.30 | asc:ASAC_1190 or noz:DMB37_10450 | -
Malonyl-Coa:Pyruvate Carboxytransferase | Pyruvate + Malonyl-CoA ⇌ Acetyl-CoA + Oxaloacetate | cytosol | 2.1.3.1 | bsol:FSW04_00200 | -
2-Hydroxybutane-1,2,3-tricarboxylate hydro-lyase | 2-Methylcitrate ⇌ cis-2-Methylaconitate + H2O | cytosol | 4.2.1.79 | noz:DMB37_10460 | -

Genes: nbr:O3I_003740, lok:Loa_02491, mhd:Marky_1817, sacc:EYD13_19960, nbr:O3I_031205, nod:FOH10_15085, asc:ASAC_1190, noz:DMB37_10450, noz:DMB37_10460, bsol:FSW04_00200, noz:DMB37_18780, noz:DMB37_18785, rci:RCIX1774